A KEGG organism pathway
Organism: Aminipila butyrica (Prokaryotes > Bacteria > Clostridia > Aminipila)
The steps and any description are KEGG's general ones. This genome's genes are matched to them by orthology.

## Reactions
- D-Ornithine <=> (2R,4S)-2,4-Diaminopentanoate (R02461, EC 5.4.3.5). Catalysed by D-ornithine 4,5-aminomutase subunit beta: Ami103574_00575; D-ornithine 4,5-aminomutase subunit alpha: Ami103574_00580.
- (2R,4S)-2,4-Diaminopentanoate <=> 2-Amino-4-oxopentanoic acid. (2R,4S)-2,4-Diaminopentanoate + H2O + NAD+ <=> 2-Amino-4-oxopentanoic acid + Ammonia + NADH + H+ (R04200, EC 1.4.1.12, 1.4.1.26). Catalysed by 2,4-diaminopentanoate dehydrogenase: Ami103574_00595.
- (2R,4S)-2,4-Diaminopentanoate <=> 2-Amino-4-oxopentanoic acid. (2R,4S)-2,4-Diaminopentanoate + NADP+ + H2O <=> 2-Amino-4-oxopentanoic acid + NADPH + Ammonia + H+ (R04201, EC 1.4.1.12). Catalysed by 2,4-diaminopentanoate dehydrogenase: Ami103574_00595.
- D-Ornithine => Putrescine. D-Ornithine <=> Putrescine + CO2 (R12304, EC 4.1.1.116). Catalysed by D-ornithine/D-lysine decarboxylase: Ami103574_10075.
- L-Alanine <=> D-Alanine (R00401, EC 5.1.1.1). Catalysed by alanine racemase: alr (Ami103574_01605).
- D-Alanine => D-Alanyl-D-alanine. ATP + 2 D-Alanine <=> ADP + Orthophosphate + D-Alanyl-D-alanine (R01150, EC 6.3.2.4). Catalysed by D-alanine-D-alanine ligase: Ami103574_01870.
- L-Aspartate <=> D-Aspartate (R00491, EC 5.1.1.13). Catalysed by aspartate racemase: Ami103574_04735, Ami103574_06860, Ami103574_10640.
- D-Glutamate => UDP-N-acetylmuramoyl-L-alanyl-D-glutamate. ATP + UDP-N-acetylmuramoyl-L-alanine + D-Glutamate <=> ADP + Orthophosphate + UDP-N-acetylmuramoyl-L-alanyl-D-glutamate (R02783, EC 6.3.2.9). Catalysed by UDP-N-acetylmuramoylalanine--D-glutamate ligase: Ami103574_12690.
- L-Glutamate <=> D-Glutamate (R00260, EC 5.1.1.3). Catalysed by glutamate racemase: Ami103574_14115.
- D-Serine <=> Pyruvate. D-Serine <=> Pyruvate + Ammonia (R00221, EC 4.3.1.18). Catalysed by D-serine dehydratase: Ami103574_00515.
- L-Ornithine <=> D-Ornithine (R00672, EC 5.1.1.12). Catalysed by ornithine racemase: Ami103574_00565, Ami103574_07050, Ami103574_14465.
- D-Proline => 5-Aminopentanoate. 5-Aminopentanoate <=> D-Proline (R02825, EC 1.4.1.12). Catalysed by 2,4-diaminopentanoate dehydrogenase: Ami103574_00595.
- meso-2,6-Diaminoheptanedioate => L-Lysine. meso-2,6-Diaminoheptanedioate <=> L-Lysine + CO2 (R00451, EC 4.1.1.20). Catalysed by diaminopimelate decarboxylase: lysA (Ami103574_00015), lysA (Ami103574_15595).
- D-Lysine <=> (2R,5S)-2,5-Diaminohexanoate (R02852, EC 5.4.3.3). Catalysed by beta-lysine 5,6-aminomutase alpha subunit: Ami103574_14990; beta-lysine 5,6-aminomutase beta subunit: Ami103574_14985.
- (2R,5S)-2,5-Diaminohexanoate => 2-Amino-5-oxohexanoate. (2R,5S)-2,5-Diaminohexanoate + H2O + NAD+ <=> 2-Amino-5-oxohexanoate + Ammonia + NADH + H+ (R04687, EC 1.4.1.12). Catalysed by 2,4-diaminopentanoate dehydrogenase: Ami103574_00595.
- (2R,5S)-2,5-Diaminohexanoate => 2-Amino-5-oxohexanoate. (2R,5S)-2,5-Diaminohexanoate + H2O + NADP+ <=> 2-Amino-5-oxohexanoate + Ammonia + NADPH + H+ (R04688, EC 1.4.1.12). Catalysed by 2,4-diaminopentanoate dehydrogenase: Ami103574_00595.
- D-Lysine => Cadaverine. D-Lysine <=> Cadaverine + CO2 (R12305, EC 4.1.1.116). Catalysed by D-ornithine/D-lysine decarboxylase: Ami103574_10075.

## Compounds on the reference map, across all species
Pyruvate; L-Glutamate; 2-Oxoglutarate; Oxaloacetate; Glycine; L-Alanine; L-Lysine; L-Aspartate; L-Arginine; L-Glutamine; L-Serine; L-Methionine; L-Ornithine; L-Phenylalanine; Acetaldehyde; L-Cysteine; D-Alanine; Putrescine; L-Histidine; L-Proline; Phenylpyruvate; L-Threonine; D-Glutamate; D-Aspartate; 5-Aminopentanoate; 2,5-Dioxopentanoate; D-Ornithine; N-Acetyl-L-glutamate; LL-2,6-Diaminoheptanedioate; meso-2,6-Diaminoheptanedioate; UDP-N-acetylmuramoyl-L-alanyl-D-glutamate; D-Lysine; D-Serine; D-Proline; D-Arginine; D-Cysteine; D-Glutamine; D-Threonine; D-Methionine; D-Alanyl-D-alanine; 5-Amino-2-oxopentanoic acid; Hydroxyproline; 4-Methylthio-2-oxobutanoic acid; Bacitracin; Cadaverine; D-Lombricine; 5-Oxo-D-proline; D-Phenylalanine; N-Phospho-D-lombricine; 6-Amino-2-oxohexanoate; 2-Amino-4-oxopentanoic acid; cis-4-Hydroxy-D-proline; 1-Pyrroline-2-carboxylate; 5-Guanidino-2-oxopentanoate; 5-D-Glutamyl-D-glutamyl-peptide; (2R,4S)-2,4-Diaminopentanoate; O-D-Alanyl-poly(ribitol phosphate); 1-Pyrroline-4-hydroxy-2-carboxylate; D-Alanyl-alanyl-poly(glycerolphosphate); (2R,5S)-2,5-Diaminohexanoate; N-Acetyl-D-phenylalanine; 2-Amino-5-oxohexanoate; Linatine; 2-Oxo-4-hydroxy-5-aminovalerate; Pyrrole-2-carboxylate; D-Histidine; Staphylopine; (2S)-2-Amino-4-{[(1R)-1-carboxy-2-(1H-imidazol-4-yl)ethyl]amino}butanoate; N-Acetyl-D-glutamate

The pathway described above: D-Amino acid metabolism - Aminipila butyrica
KEGG pathway abut00470
Class: Metabolism > Metabolism of other amino acids

## Related pathways
- Glycolysis / Gluconeogenesis; Citrate cycle (TCA cycle); Alanine, aspartate and glutamate metabolism; Glycine, serine and threonine metabolism; Cysteine and methionine metabolism; Lysine biosynthesis; Lysine degradation; Arginine and proline metabolism; Histidine metabolism; Phenylalanine metabolism; Peptidoglycan biosynthesis; Pyruvate metabolism
